Organism: Mus musculus (translated from human by orthology)
Evidence: text mining, prediction, high-throughput screens or automatic expansion of pathway diagrams; not curated as such by hand

Text-mined or predicted regulation:
1. E2f4 (Transcription factor E2F4) regulates transcription of [this gene product] [HTRIdb, PAZAR, DoRothEA confidence D; PMID 17531812]
2. Transcription factors without a cited paper, each regulates transcription of [this gene product]: Cebpa, Egr1, Ets1, Fos, Foxa1, Gata3, Mitf, Sox2, Spi1, Stat1, Tfap2c [PAZAR, DoRothEA confidence D]; Ctcf [ARACNe-GTEx, PAZAR, DoRothEA confidence D]

Target: Rab2a
Identifier: P53994
Protein name: Ras-related protein Rab-2A